Organism: Nicotiana attenuata

Inferred computationally, by protein orthology, from the curated rice pathway; names of forms and residue numbers follow that pathway's proteins.

Steps in order:

1. geranylgeranyl-chlorophyll a+NADPH->dihydrogeranylgeranyl-chlorophyll a+NADP+
Equation: geranylgeranyl-chlorophyll a + NADPH => dihydrogeranylgeranyl-chlorophyll a + NADP+
Takes place in: plastid stroma
Catalysed by: CHLP_0
Next: step 2

2. dihydrogeranylgeranyl-chlorophyll a+NADPH->tetrahydrogeranylgeranyl-chlorophyll a+NADP+
Equation: dihydrogeranylgeranyl-chlorophyll a + NADPH => tetrahydrogeranylgeranyl-chlorophyll a + NADP+
Takes place in: plastid stroma
Catalysed by: CHLP_0
Next: step 3

3. tetrahydrogeranylgeranyl-chlorophyll a+NADPH->chlorophyll a+NADP+
Equation: tetrahydrogeranylgeranyl-chlorophyll a + NADPH => chlorophyll a + NADP+
Takes place in: plastid stroma
Catalysed by: CHLP_0

Participating genes (1): CHLP_0

Pathway: Chlorophyll a biosynthesis II
Plant Reactome R-NAT-1119605; GO: chlorophyll biosynthetic process (GO:0015995)

Parent pathway: Cofactor biosyntheses